# Amino acid metabolism > biosynthesis > glutamate family > glutamate-derived amino acids > proline > alternative pathway

Organism: Panicum hallii
Source: MapMan bin assignment (PLAZA 5.0)

Amino acid metabolism > biosynthesis > glutamate family > glutamate-derived amino acids > proline > alternative pathway > ornithine aminotransferase (1):
Pahal.9G154200

Identifier: 4.1.1.1.4.2
Parent bin: Amino acid metabolism > biosynthesis > glutamate family > glutamate-derived amino acids > proline
Child terms with annotated genes: Amino acid metabolism > biosynthesis > glutamate family > glutamate-derived amino acids > proline > alternative pathway > ornithine aminotransferase (1)
